Organism: Spirodela polyrhiza
Source: MapMan bin assignment (PLAZA 5.0)

Pattern-triggered immunity (PTI) network (17):
Spipo11G0038900, Spipo11G0056300, Spipo15G0004800, Spipo16G0014900, Spipo17G0024400, Spipo17G0024800, Spipo17G0025700, Spipo1G0025200, Spipo23G0016600, Spipo23G0016900, Spipo23G0030200, Spipo29G0024900, Spipo2G0092400, Spipo30G0008400, Spipo3G0040700, Spipo4G0065000, Spipo5G0036600

Effector-triggered immunity (ETI) network (7):
Spipo1G0106400, Spipo5G0027900, Spipo10G0046300, Spipo9G0063100, Spipo11G0026700, Spipo29G0010000, Spipo7G0045600

Defense mechanisms (20):
Spipo10G0010900, Spipo5G0048400, Spipo3G0021200, Spipo6G0062100, Spipo7G0028000, Spipo3G0021500, Spipo28G0018500, Spipo5G0007500, Spipo5G0045700, Spipo0G0136900, Spipo23G0043000, Spipo1G0050400, Spipo0G0031000, Spipo5G0025400, Spipo3G0027800, Spipo29G0015400, Spipo20G0037800, Spipo16G0028000, Spipo22G0018400, Spipo29G0006300

MapMan bin: External stimuli response > pathogen
Identifier: 26.9
Parent bin: External stimuli response
Child terms with annotated genes: External stimuli response > pathogen > pattern-triggered immunity (PTI) network (17); External stimuli response > pathogen > effector-triggered immunity (ETI) network (7); External stimuli response > pathogen > defense mechanisms (20)
